One subsystem of EMBL GEMs Zimmermannella bifida NBRC 103089, a genome-scale metabolic model of Zimmermannella bifida NBRC 103089: 19 reactions and 1 gene.
The model file names no subsystems; reactions are grouped by the subsystem or pathway that their identifiers have in BiGG, VMH, KEGG or MetaCyc, so a group may be only a fragment of its pathway.

1. 3-deoxy -D-manno-octulosonic -acid 8-phosphate synthase, EC 2.5.1.55
   D-Arabinose 5-phosphate + H2O + Phosphoenolpyruvate -> 3-Deoxy-D-manno-octulosonate 8-phosphate + Phosphate  (cytosol)

2. 3-deoxy-manno-octulosonate-8-phosphatase, EC 3.1.3.45
   H2O + 3-Deoxy-D-manno-octulosonate 8-phosphate -> 3-Deoxy-D-manno-2-octulosonate + Phosphate  (cytosol)

3. 3-deoxy-manno-octulosonate cytidylyltransferase, EC 2.7.7.38
   CTP + 3-Deoxy-D-manno-2-octulosonate -> CMP-3-deoxy-D-manno-octulosonate + Diphosphate  (cytosol)

4. 3-deoxy-D-manno-octulosonic acid transferase, EC 2.4.99.12
   CMP-3-deoxy-D-manno-octulosonate + 2,3,2'3'-Tetrakis(beta-hydroxymyristoyl)-D-glucosaminyl-1,6-beta-D-glucosamine 1,4'-bisphosphate -> CMP + H+ + KDO-lipid IV(A)  (cytosol)

5. 3-deoxy-D-manno-octulosonic acid transferase, EC 2.4.99.13
   CMP-3-deoxy-D-manno-octulosonate + KDO-lipid IV(A) -> CMP + H+ + KDO(2)-lipid IV(A)  (cytosol)

6. Endotoxin Synthesis (palmitoleoyl ACP)
   Cis-hexadec-9-enoyl-[acyl-carrier protein] (n-C16:1) + KDO(2)-lipid IV(A) -> Acyl carrier protein + KDO(2)-lipid IV(A) with palmitoleoyl  (cytosol)

7. UDP-N-acetylglucosamine acyltransferase, EC 2.3.1.129
   (R)-3-Hydroxytetradecanoyl-[acyl-carrier protein] + UDP-N-acetyl-D-glucosamine <-> Acyl carrier protein + UDP-3-O-(3-hydroxytetradecanoyl)-N-acetylglucosamine  (cytosol)

8. UDP-3-O-acetylglucosamine deacetylase, EC 3.5.1.108
   H2O + UDP-3-O-(3-hydroxytetradecanoyl)-N-acetylglucosamine -> Acetate + UDP-3-O-(3-hydroxytetradecanoyl)-D-glucosamine  (cytosol)

9. UDP-3-O-(3-hydroxymyristoyl)glucosamine acyltransferase, EC 2.3.1.191
   (R)-3-Hydroxytetradecanoyl-[acyl-carrier protein] + UDP-3-O-(3-hydroxytetradecanoyl)-D-glucosamine -> Acyl carrier protein + H+ + UDP-2,3-bis(3-hydroxytetradecanoyl)glucosamine  (cytosol)

10. Lipid A disaccaride synthase, EC 2.4.1.182
   2,3-Bis(3-hydroxytetradecanoyl)-beta-D-glucosaminyl 1-phosphate + UDP-2,3-bis(3-hydroxytetradecanoyl)glucosamine -> H+ + Lipid A Disaccharide + UDP  (cytosol)

11. Tetraacyldisaccharide 4'kinase, EC 2.7.1.130
   ATP + Lipid A Disaccharide -> ADP + H+ + 2,3,2'3'-Tetrakis(beta-hydroxymyristoyl)-D-glucosaminyl-1,6-beta-D-glucosamine 1,4'-bisphosphate  (cytosol)

12. UDP-sugar hydrolase, EC 3.6.1.54
   H2O + UDP-2,3-bis(3-hydroxytetradecanoyl)glucosamine -> 2 H+ + 2,3-Bis(3-hydroxytetradecanoyl)-beta-D-glucosaminyl 1-phosphate + UMP  (cytosol)

13. Endotoxin Synthesis (myristoyl transferase)
   KDO(2)-lipid IV(A) with palmitoleoyl + Myristoyl-ACP (n-C14:0ACP) -> Acyl carrier protein + Cold adapted KDO(2)-lipid (A)  (cytosol)

14. Lipid (cold) A transport via ABC system (periplasm)
   ATP [cytosol] + H2O [cytosol] + Cold adapted KDO(2)-lipid (A) [cytosol] -> ADP [cytosol] + H+ [cytosol] + Phosphate [cytosol] + Cold adapted KDO(2)-lipid (A) [periplasm]
   Genes: WP_083524639.1

15. Cold lipid A transport via vector (periplasm to extracellular)
   Cold adapted KDO(2)-lipid (A) [periplasm] -> Cold adapted KDO(2)-lipid (A) [extracellular space]

16. Galactosyltransferase LPS O antigen biosynthesis
   Undecaprenyl phosphate + UDPgalactose -> UMP + Undecaprenyl-diphosphate-galactose  (cytosol)

17. Rhamnosyl transferase LPS O antigen biosynthesis
   DTDP-L-rhamnose + Undecaprenyl-diphosphate-galactose -> DTDP + H+ + Undecaprenyl-diphosphate-galactose-rhamnose  (cytosol)

18. Mannosyl transferase LPS O antigen biosynthesis
   GDP-D-mannose + Undecaprenyl-diphosphate-galactose-rhamnose -> GDP + H+ + Undecaprenyl-diphosphate-galactose-rhamnose-mannose  (cytosol)

19. Abequosyl transferase LPS O antigen biosynthesis
   Undecaprenyl-diphosphate-galactose-rhamnose-mannose + CDP-abequose -> CDP + H+ + Undecaprenyl diphosphate galactose-rhamnose-mannose-abequose  (cytosol)

Subsystem: Lipopolysaccharide Biosynthesis / Recycling